Pathway: Alanine, aspartate and glutamate metabolism - Corynebacterium terpenotabidum
KEGG pathway cter00250
Organism: Corynebacterium terpenotabidum (Prokaryotes > Bacteria > Actinomycetota > Corynebacterium)
Derived from the reference map by orthology, which does not show that the pathway is active here.
Class: Metabolism > Amino acid metabolism

GABA (gamma-Aminobutyrate) shunt (module M00027, complete in this genome):
1) L-Glutamate => 4-Aminobutanoate. L-Glutamate <=> 4-Aminobutanoate + CO2 (R00261, EC 4.1.1.15). Catalysed by glutamate decarboxylase: A606_11225.
2) 4-Aminobutanoate <=> Succinate semialdehyde. 4-Aminobutanoate + 2-Oxoglutarate <=> Succinate semialdehyde + L-Glutamate (R01648, EC 2.6.1.19). Catalysed by 4-aminobutyrate aminotransferase / (S)-3-amino-2-methylpropionate transaminase / 5-aminovalerate transaminase: A606_00430.
3) Succinate semialdehyde => Succinate. Succinate semialdehyde + NAD+ + H2O <=> Succinate + NADH + H+ (R00713, EC 1.2.1.16). Catalysed by succinate-semialdehyde dehydrogenase / glutarate-semialdehyde dehydrogenase: A606_03725, A606_03875, A606_00420, A606_00440, gabD2 (A606_07915). Alternatively: Succinate semialdehyde + NADP+ + H2O <=> Succinate + NADPH + H+ (R00714, EC 1.2.1.16, 1.2.1.79). Catalysed by succinate-semialdehyde dehydrogenase / glutarate-semialdehyde dehydrogenase: A606_03725, A606_03875, A606_00420, A606_00440, gabD2.

Further reactions:
  L-Glutamate <=> Ammonia + 2-Oxoglutarate. L-Glutamate + NADP+ + H2O <=> 2-Oxoglutarate + Ammonia + NADPH + H+ (R00248, EC 1.4.1.13, 1.4.1.4). Catalysed by glutamate dehydrogenase (NADP+): A606_06925; glutamate synthase (NADPH) large chain: A606_00730, A606_05870; glutamate synthase (NADPH) small chain: gltD (A606_00735).
  L-Glutamine + 2-Oxoglutarate => L-Glutamate. 2 L-Glutamate + NADP+ <=> L-Glutamine + 2-Oxoglutarate + NADPH + H+ (R00114, EC 1.4.1.13). Catalysed by glutamate synthase (NADPH) large chain: A606_00730, A606_05870; glutamate synthase (NADPH) small chain: gltD.
  L-Glutamate => L-Glutamine. ATP + L-Glutamate + Ammonia <=> ADP + Orthophosphate + L-Glutamine (R00253, EC 6.3.1.2). Catalysed by glutamine synthetase: A606_04340, A606_04440.
  L-Glutamine => Ammonia + L-Glutamate. L-Glutamine + H2O <=> L-Glutamate + Ammonia (R00256, EC 3.5.1.2, 6.3.5.5). Catalysed by glutaminase: A606_04960; carbamoyl-phosphate synthase large subunit: carB (A606_05935); carbamoyl-phosphate synthase small subunit: A606_05940; phosphoribosylformylglycinamidine synthase subunit PurQ / glutaminase: A606_02545.
  L-Glutamine => Carbamoyl phosphate. 2 ATP + L-Glutamine + HCO3- + H2O <=> 2 ADP + Orthophosphate + L-Glutamate + Carbamoyl phosphate (R00575, EC 6.3.5.5). Catalysed by carbamoyl-phosphate synthase large subunit: carB; carbamoyl-phosphate synthase small subunit: A606_05940.
  L-Glutamine => D-Glucosamine 6-phosphate. L-Glutamine + D-Fructose 6-phosphate <=> L-Glutamate + D-Glucosamine 6-phosphate (R00768, EC 2.6.1.16). Catalysed by glutamine---fructose-6-phosphate transaminase (isomerizing): A606_09330.
  L-Glutamine => 5-Phosphoribosylamine. 5-Phosphoribosylamine + Diphosphate + L-Glutamate <=> L-Glutamine + 5-Phospho-alpha-D-ribose 1-diphosphate + H2O (R01072, EC 2.4.2.14). Catalysed by amidophosphoribosyltransferase: A606_09570.
  L-Alanine <=> Pyruvate. L-Alanine + 2-Oxoglutarate <=> Pyruvate + L-Glutamate (R00258, EC 2.6.1.2). Catalysed by alanine-synthesizing transaminase: A606_01330, A606_05400.
  L-Asparagine => L-Aspartate. L-Asparagine + H2O <=> L-Aspartate + Ammonia (R00485, EC 3.5.1.1). Catalysed by L-asparaginase: A606_04735.
  L-Aspartate => Fumarate. L-Aspartate <=> Fumarate + Ammonia (R00490, EC 4.3.1.1). Catalysed by aspartate ammonia-lyase: A606_10640, aspA (A606_05580).
  L-Aspartate <=> L-Asparagine. ATP + L-Aspartate + L-Glutamine + H2O <=> AMP + Diphosphate + L-Asparagine + L-Glutamate (R00578, EC 6.3.5.4). Catalysed by asparagine synthase (glutamine-hydrolysing): A606_04495.
  L-Aspartate => N6-(1,2-Dicarboxyethyl)-AMP. GTP + IMP + L-Aspartate <=> GDP + Orthophosphate + N6-(1,2-Dicarboxyethyl)-AMP (R01135, EC 6.3.4.4). Catalysed by adenylosuccinate synthase: A606_01570.
  N6-(1,2-Dicarboxyethyl)-AMP => Fumarate. N6-(1,2-Dicarboxyethyl)-AMP <=> Fumarate + AMP (R01083, EC 4.3.2.2). Catalysed by adenylosuccinate lyase: A606_02460.
  L-Aspartate => N-Carbamoyl-L-aspartate. Carbamoyl phosphate + L-Aspartate <=> Orthophosphate + N-Carbamoyl-L-aspartate (R01397, EC 2.1.3.2). Catalysed by aspartate carbamoyltransferase catalytic subunit: pyrB (A606_05950).
  L-Aspartate => N-(L-Arginino)succinate. ATP + L-Citrulline + L-Aspartate <=> AMP + Diphosphate + N-(L-Arginino)succinate (R01954, EC 6.3.4.5). Catalysed by argininosuccinate synthase: A606_05110.
  N-(L-Arginino)succinate => Fumarate. N-(L-Arginino)succinate <=> Fumarate + L-Arginine (R01086, EC 4.3.2.1). Catalysed by argininosuccinate lyase: A606_05115.

Modules complete in this genome:
  GABA (gamma-Aminobutyrate) shunt (M00027)
